Enzyme classification > EC_4 lyases
Amborella trichopoda, MapMan bin assignment (PLAZA 5.0)

Identifier: 50.4
Parent bin: Enzyme classification
Child terms with annotated genes: Enzyme classification > EC_4 lyases > EC_4.2 carbon-oxygen lyase (21); Enzyme classification > EC_4 lyases > EC_4.3 carbon-nitrogen lyase (5); Enzyme classification > EC_4 lyases > EC_4.4 carbon-sulfur lyase (2)

Enzyme classification > EC_4 lyases > EC_4.2 carbon-oxygen lyase (21):
ATR0007G001, ATR0065G001, ATR0568G134, ATR0580G432, ATR0615G001, ATR0615G003, ATR0626G286, ATR0665G537, ATR0674G001, ATR0693G438, ATR0736G110, ATR0761G001, ATR0767G199, ATR0804G018, ATR0810G114, ATR0994G017, ATR1070G001, ATR1125G080, ATR1125G112, ATR1136G062, ATR1136G102

Enzyme classification > EC_4 lyases > EC_4.3 carbon-nitrogen lyase (5):
- ATR0053G029
- ATR0661G211
- ATR0049G021
- ATR0618G263
- ATR0697G166

Enzyme classification > EC_4 lyases > EC_4.4 carbon-sulfur lyase (2):
ATR0757G180, ATR0057G127
